MetaCyc:L-arginine biosynthesis II (acetyl cycle) in Adiantum capillus-veneris
Subsystem of Model Exported from COBRA Toolbox (emilpaulitz/PCM), a genome-scale metabolic model of Adiantum capillus-veneris. It holds 9 reactions and 14 genes.

1. 2-(Nomega-L-arginino)succinate arginine-lyase (fumarate-forming) (R01086), EC 4.3.2.1
   N-(L-Arginino)succinate ⇌ L-Arginine + 2 H+, proton + Fumarate  (chloroplast)
   Genes: LOC147458557

2. N2-Acetyl-L-ornithine:L-glutamate N-acetyltransferase (R02282), EC 2.3.1.35
   Glutamate + H+, proton + N-Acetylornithine → L-Ornithine + N-Acetyl-L-glutamate  (chloroplast)
   Genes: LOC147465954

3. Carbamoyl-phosphate:L-ornithine carbamoyltransferase (R01398), EC 2.1.3.3
   L-Ornithine + Carbamoyl phosphate ⇌ Orthophosphate + L-Citrulline  (chloroplast)
   Genes: LOC147448668

4. L-Citrulline:L-aspartate ligase (AMP-forming) (R01954), EC 6.3.4.5
   Adenosine 5-triphosphate + Aspartate + L-Citrulline → Diphosphate, Pyrophosphate + Adenosine 5-monophosphate + N-(L-Arginino)succinate  (chloroplast)
   Genes: GOP47_0003354 or lcl_JABFUD020000002.1_prot_KAI5082902.1_303 or lcl_JABFUD020000002.1_prot_KAI5083611.1_302 or lcl_JABFUD020000017.1_prot_KAI5067230.1_630

5. ATP:N-acetyl-L-glutamate 5-phosphotransferase (R02649), EC 2.7.2.8
   Adenosine 5-triphosphate + H+, proton + N-Acetyl-L-glutamate ⇌ Adenosine 5-diphosphate + N-Acetyl-L-glutamate 5-phosphate  (chloroplast)
   Genes: NAGK

6. N-acetyl-L-glutamate-5-semialdehyde:NADP+ 5-oxidoreductase (phosphrylating) (R03443), EC 1.2.1.38
   NADP+ + Orthophosphate + H+, proton + N-Acetyl-L-glutamate 5-semialdehyde ⇌ NADPH + N-Acetyl-L-glutamate 5-phosphate  (chloroplast)

7. acetyl-CoA:L-glutamate N-acetyltransferase (R00259), EC 2.3.1.1
   [FA0705] CoA 2:0 [Acetyl coenzyme A] + Glutamate + H+, proton ⇌ CoA + N-Acetyl-L-glutamate  (chloroplast)
   Genes: At2g37500 or At4g37670 or At2g22910

8. N2-Acetyl-L-ornithine:2-oxoglutarate aminotransferase (R02283), EC 2.6.1.11
   alpha-Ketoglutarate, 2-Oxoglutarate + H+, proton + N-Acetylornithine ⇌ Glutamate + N-Acetyl-L-glutamate 5-semialdehyde  (chloroplast)
   Genes: LOC147442541

9. Gln synthetase (GlnS_h), EC 6.3.1.2
   Adenosine 5-triphosphate + Ammonia + Glutamate → Adenosine 5-diphosphate + Orthophosphate + Glutamine + H+, proton  (chloroplast)
   Genes: lcl_JABFUD020000001.1_prot_KAI5084441.1_801 or lcl_JABFUD020000007.1_prot_KAI5077657.1_740